beta-Alanine metabolism - Sinorhizobium sp. CCBAU 05631
KEGG pathway sino00410
Organism: Sinorhizobium sp. CCBAU 05631 (Prokaryotes > Bacteria > Alphaproteobacteria > Sinorhizobium)
Projected from a reference pathway through KEGG orthologs, so not all of it need apply to this organism.
Class: Metabolism > Metabolism of other amino acids

[Pyrimidine degradation, uracil => beta-alanine, thymine => 3-aminoisobutanoate (module M00046, complete in this genome)]
Step 1: Uracil <=> 5,6-Dihydrouracil. 5,6-Dihydrouracil + NAD+ <=> Uracil + NADH + H+ (R00977, EC 1.3.1.1). Catalysed by dihydropyrimidine dehydrogenase (NAD+) subunit PreT: SS05631_c25860; dihydropyrimidine dehydrogenase (NAD+) subunit PreA: SS05631_c25870.
Step 2: 5,6-Dihydrouracil <=> 3-Ureidopropionate. 5,6-Dihydrouracil + H2O <=> 3-Ureidopropionate (R02269, EC 3.5.2.2). Catalysed by dihydropyrimidinase: SS05631_c25930.
Step 3: 3-Ureidopropionate <=> beta-Alanine. 3-Ureidopropionate + H2O <=> beta-Alanine + CO2 + Ammonia (R00905, EC 3.5.1.6). Catalysed by beta-ureidopropionase / N-carbamoyl-L-amino-acid hydrolase: SS05631_c25920, SS05631_c28180.
Step 4: New starting compound: Thymine => (R)-5,6-Dihydrothymine. (R)-5,6-Dihydrothymine + NAD+ <=> Thymine + NADH + H+ (R11026, EC 1.3.1.1). Catalysed by dihydropyrimidine dehydrogenase (NAD+) subunit PreT: SS05631_c25860; dihydropyrimidine dehydrogenase (NAD+) subunit PreA: SS05631_c25870.
Step 5: (R)-5,6-Dihydrothymine => (R)-3-Ureidoisobutyrate. (R)-5,6-Dihydrothymine + H2O <=> (R)-3-Ureidoisobutyrate (R03055, EC 3.5.2.2). Catalysed by dihydropyrimidinase: SS05631_c25930.
Step 6: (R)-3-Ureidoisobutyrate => (R)-3-Amino-2-methylpropanoate. (R)-3-Ureidoisobutyrate + H2O <=> (R)-3-Amino-2-methylpropanoate + CO2 + Ammonia (R04666, EC 3.5.1.6). Catalysed by beta-ureidopropionase / N-carbamoyl-L-amino-acid hydrolase: SS05631_c25920, SS05631_c28180.

[Further reactions]
* Propenoyl-CoA <=> 3-Hydroxypropionyl-CoA. 3-Hydroxypropionyl-CoA <=> Propenoyl-CoA + H2O (R03045, EC 4.2.1.17). Catalysed by enoyl-CoA hydratase: SS05631_c41570; 3-hydroxyacyl-CoA dehydrogenase / enoyl-CoA hydratase / 3-hydroxybutyryl-CoA epimerase: SS05631_c01580.
* 3-Oxopropanoate => Acetyl-CoA. 3-Oxopropanoate + CoA + NAD+ <=> Acetyl-CoA + CO2 + NADH + H+ (R00705, EC 1.2.1.18, 1.2.1.27). Catalysed by malonate-semialdehyde dehydrogenase (acetylating) / methylmalonate-semialdehyde dehydrogenase: SS05631_c04060.
* 3-Oxopropanoate => Acetyl-CoA. 3-Oxopropanoate + CoA + NADP+ <=> Acetyl-CoA + CO2 + NADPH + H+ (R00706, EC 1.2.1.18). Catalysed by malonate-semialdehyde dehydrogenase (acetylating) / methylmalonate-semialdehyde dehydrogenase: SS05631_c04060.
* 3-Oxopropanoate <=> beta-Alanine. L-Alanine + 3-Oxopropanoate <=> Pyruvate + beta-Alanine (R00907, EC 2.6.1.18). Catalysed by beta-alanine--pyruvate transaminase: SS05631_c24730, SS05631_c37140.
* beta-Alanine <=> 3-Oxopropanoate. beta-Alanine + 2-Oxoglutarate <=> 3-Oxopropanoate + L-Glutamate (R00908, EC 2.6.1.19). Catalysed by 4-aminobutyrate aminotransferase: SS05631_b58300.
* beta-Alanine => Pantothenate. ATP + (R)-Pantoate + beta-Alanine <=> AMP + Diphosphate + Pantothenate (R02473, EC 6.3.2.1). Catalysed by pantoate--beta-alanine ligase: SS05631_c22360.
* L-Aspartate => beta-Alanine. L-Aspartate <=> beta-Alanine + CO2 (R00489, EC 4.1.1.11). Catalysed by aspartate 1-decarboxylase: SS05631_a48830, SS05631_b59260.
* Malonyl-CoA => Acetyl-CoA. Malonyl-CoA <=> Acetyl-CoA + CO2 (R00233, EC 4.1.1.9). Catalysed by malonyl-CoA decarboxylase: SS05631_b50590.
* 3-Aminopropanal => beta-Alanine. 3-Aminopropanal + NAD+ + H2O <=> beta-Alanine + NADH + H+ (R00904, EC 1.2.1.3). Catalysed by aldehyde dehydrogenase (NAD+): SS05631_a47330, SS05631_b58840, SS05631_b61420, SS05631_c18770, SS05631_c26510, SS05631_c28410.
* 4-Aminobutyraldehyde => 4-Aminobutanoate. 4-Aminobutyraldehyde + NAD+ + H2O <=> 4-Aminobutanoate + NADH + H+ (R02549, EC 1.2.1.19, 1.2.1.3). Catalysed by aldehyde dehydrogenase (NAD+): SS05631_a47330, SS05631_b58840, SS05631_b61420, SS05631_c18770, SS05631_c26510, SS05631_c28410; aminobutyraldehyde dehydrogenase: SS05631_c23240.
* 1,3-Diaminopropane => 3-Aminopropanal. 1,3-Diaminopropane + Oxygen + H2O <=> 3-Aminopropanal + Ammonia + Hydrogen peroxide (R03139, EC 1.4.3.21). Catalysed by primary-amine oxidase: SS05631_c26790.

[Compounds on the reference map, across all species]
Acetyl-CoA; L-Aspartate; Malonyl-CoA; beta-Alanine; Propanoyl-CoA; Uracil; L-Histidine; 3-Oxopropanoate; Spermidine; 4-Aminobutanoate; Malonate; Carnosine; 5,6-Dihydrouracil; 4-Aminobutyraldehyde; Spermine; Propynoate; Pantothenate; Propenoyl-CoA; 1,3-Diaminopropane; 3-Hydroxypropanoate; N-Acetyl-beta-alanine; beta-Alanyl-N(pi)-methyl-L-histidine; beta-Alanyl-CoA; 3-Ureidopropionate; D-4'-Phosphopantothenate; Quinolinate; beta-Alanyl-L-arginine; beta-Alanyl-L-lysine; 3-Aminopropanal; 3-Hydroxypropionyl-CoA; beta-Nitropropanoate; 3-Aminopropiononitrile

[Modules complete in this genome]
* Pyrimidine degradation, uracil => beta-alanine, thymine => 3-aminoisobutanoate (M00046)

[Related pathways]
* Fatty acid biosynthesis; Pyrimidine metabolism; Alanine, aspartate and glutamate metabolism; Arginine and proline metabolism; Cyanoamino acid metabolism; Propanoate metabolism; Pantothenate and CoA biosynthesis
